Glutathione biosynthesis in Sapayoa aenigma

Class: Sulfur metabolism. Proteins placed by automatic annotation (unreviewed entries).

Sub-pathway: glutathione from L-cysteine and L-glutamate
Step 1 of 2: glutamate--cysteine ligase (EC 6.3.2.2). Genes: Gclc (SAPAEN_R02263, A0A7K7T4X5)
  L-cysteine + L-glutamate + ATP = gamma-L-glutamyl-L-cysteine + ADP + phosphate + H(+) [RHEA:13285]
Step 2 of 2: glutathione synthase (EC 6.3.2.3). Genes: Gss (SAPAEN_R00744, A0A7K7SL16)
  gamma-L-glutamyl-L-cysteine + glycine + ATP = glutathione + ADP + phosphate + H(+) [RHEA:13557]
  gamma-L-glutamyl-(2S)-2-aminobutanoate + glycine + ATP = ophthalmate + ADP + phosphate + H(+) [RHEA:72075]

Not placed at a step:
Other members. Genes: Gclm (SAPAEN_R12549, A0A7K7T8E8)
